Phosphonate and phosphinate metabolism - Caproiciproducens sp. NJN-50
KEGG pathway capr00440
Organism: Caproiciproducens sp. NJN-50 (Prokaryotes > Bacteria > Clostridia > Caproiciproducens)
The steps and any description are KEGG's general ones. This genome's genes are matched to them by orthology.
Only part of this genome's gene assignments is listed here.
Class: Metabolism > Metabolism of other amino acids

Natural products containing carbon-phosphorous bonds, so-called C-P compounds, are derivatives of phosphonate and phosphinate with substitution of alkyl group for hydrogen of phosphorus-hydrogen bonds. C-P compounds have been found in many organisms, but only protists and bacteria, mostly Actinobacteria, have biosynthetic capacity. A common reaction in the biosynthetic pathway is C-P bond forming reaction from phosphoenolpyruvate (PEP) to phosphonopyruvate (PnPy) catalyzed by PEP phosphomutase. 2-Aminoethylphosphonate (AEP) is the most abundant C-P compound in the natural world. AEP derivatives include phosphonoprotein, phosphonoglycan, and phosphonolipid. Other known C-P compounds are bioactive substances used in medicine (antibiotics) and agriculture (herbicide) such as fosfomycin, FR-33289, rhizocticin, and bialaphos.

## Reactions
alpha-D-Ribose 1,2-cyclic phosphate 5-phosphate => D-Ribose 1,5-bisphosphate. alpha-D-Ribose 1,2-cyclic phosphate 5-phosphate + H2O <=> D-Ribose 1,5-bisphosphate (R10205, EC 3.1.4.55). Catalysed by phosphoribosyl 1,2-cyclic phosphate phosphodiesterase: EQM14_00330.
alpha-D-Ribose 1,2-cyclic phosphate 5-phosphate => D-Ribose 2,5-bisphosphate. alpha-D-Ribose 1,2-cyclic phosphate 5-phosphate + H2O <=> D-Ribose 2,5-bisphosphate (R10972, EC 3.1.4.57). Catalysed by phosphoribosyl 1,2-cyclic phosphate 1,2-diphosphodiesterase: EQM14_08565.
D-Ribose 2,5-bisphosphate => D-Ribose 5-phosphate. D-Ribose 2,5-bisphosphate + H2O <=> D-Ribose 5-phosphate + Orthophosphate (R10973, EC 3.1.4.57). Catalysed by phosphoribosyl 1,2-cyclic phosphate 1,2-diphosphodiesterase: EQM14_08565.
